One subsystem of AGORA2 Parabacteroides distasonis ERR1022415, a genome-scale metabolic model of Parabacteroides distasonis ERR1022415, version 2.01: 110 reactions and 18 genes.
Reactions are grouped by the subsystem they have in other AGORA2 strains.

1. 10-methyl-trans-undec-2-enoyl-ACPNAD+ oxidoreductase (A-specific), EC 1.3.1.9
   10-methyl-trans-undec-2-enoyl-ACP + H+ + NADH → 10-methyl-undecanoyl-ACP + NAD+  (cytoplasm)
   Genes: ERR1022415.contigs.RAST.CDS.4801
   MetaNetX MNXR27722

2. 10-methyl-undecanoyl-ACPmalonyl-[acyl-carrier-protein] C-acyltransferase (decarboxylating), EC 2.3.1.41
   10-methyl-undecanoyl-ACP + H+ + Malonyl-[acyl-carrier protein] → 12-methyl-3-oxo-tridecanoyl-ACP + acyl carrier protein + CO2  (cytoplasm)
   Genes: (ERR1022415.contigs.RAST.CDS.2953 or ERR1022415.contigs.RAST.CDS.3970 or ERR1022415.contigs.RAST.CDS.3433 or ERR1022415.contigs.RAST.CDS.2951 or ERR1022415.contigs.RAST.CDS.1596) and ERR1022415.contigs.RAST.CDS.1463
   MetaNetX MNXR47572

3. 12-methyl-3-oxo-tridecanoyl-ACPNADP+ oxidoreductase, EC 1.1.1.100
   12-methyl-3-oxo-tridecanoyl-ACP + H+ + NADPH ⇌ 12-methyl-3-hydroxy-tridecanoyl-ACP + NADP+  (cytoplasm)
   Genes: ERR1022415.contigs.RAST.CDS.2952 or ERR1022415.contigs.RAST.CDS.3971 or ERR1022415.contigs.RAST.CDS.1584 or ERR1022415.contigs.RAST.CDS.1174
   MetaNetX MNXR27700

4. Fatty-acyl-ACP synthase (n-C14:0ACP), reversed
   acyl carrier protein + CO2 + H2O + Myristoyl-ACP (n-C14:0ACP) + 2 NADP+ → Dodecanoyl-ACP (n-C12:0ACP) + 3 H+ + Malonyl-[acyl-carrier protein] + 2 NADPH  (cytoplasm)
   MetaNetX MNXR55397

5. 3-oxoacyl-[acyl-carrier-protein] synthase (n-C14:0), EC 2.3.1.41
   Dodecanoyl-ACP (n-C12:0ACP) + H+ + Malonyl-[acyl-carrier protein] → 3-Oxotetradecanoyl-[acyl-carrier protein] + acyl carrier protein + CO2  (cytoplasm)
   Genes: ERR1022415.contigs.RAST.CDS.1463 and (ERR1022415.contigs.RAST.CDS.3433 or ERR1022415.contigs.RAST.CDS.2951 or ERR1022415.contigs.RAST.CDS.1596 or ERR1022415.contigs.RAST.CDS.2953 or ERR1022415.contigs.RAST.CDS.3970)
   MetaNetX MNXR81382

6. 3-oxoacyl-[acyl-carrier-protein] reductase (n-C14:0), EC 1.1.1.100
   3-Oxotetradecanoyl-[acyl-carrier protein] + H+ + NADPH ⇌ (R)-3-Hydroxytetradecanoyl-[acyl-carrier protein] + NADP+  (cytoplasm)
   Genes: ERR1022415.contigs.RAST.CDS.1174 or ERR1022415.contigs.RAST.CDS.2952 or ERR1022415.contigs.RAST.CDS.1584 or ERR1022415.contigs.RAST.CDS.3971
   MetaNetX MNXR68185

7. 3-hydroxyacyl-[acyl-carrier-protein] dehydratase (n-C14:0), EC 4.2.1.59
   (R)-3-Hydroxytetradecanoyl-[acyl-carrier protein] → H2O + trans-Tetradec-2-enoyl-[acyl-carrier protein]  (cytoplasm)
   MetaNetX MNXR68170

8. enoyl-[acyl-carrier-protein] reductase (NADH) (n-C14:0), EC 1.3.1.9
   H+ + NADH + trans-Tetradec-2-enoyl-[acyl-carrier protein] → Myristoyl-ACP (n-C14:0ACP) + NAD+  (cytoplasm)
   Genes: ERR1022415.contigs.RAST.CDS.4801
   MetaNetX MNXR68773

9. 3-oxoacyl-[acyl-carrier-protein] synthase (n-C16:0), EC 2.3.1.41
   H+ + Malonyl-[acyl-carrier protein] + Myristoyl-ACP (n-C14:0ACP) → 3-Oxohexadecanoyl-[acyl-carrier protein] + acyl carrier protein + CO2  (cytoplasm)
   Genes: (ERR1022415.contigs.RAST.CDS.3433 or ERR1022415.contigs.RAST.CDS.2951 or ERR1022415.contigs.RAST.CDS.1596 or ERR1022415.contigs.RAST.CDS.2953 or ERR1022415.contigs.RAST.CDS.3970) and ERR1022415.contigs.RAST.CDS.1463
   MetaNetX MNXR81383

10. 3-oxoacyl-[acyl-carrier-protein] reductase (n-C16:0), EC 1.1.1.100
   3-Oxohexadecanoyl-[acyl-carrier protein] + H+ + NADPH ⇌ R-3-hydroxypalmitoyl-[acyl-carrier protein] + NADP+  (cytoplasm)
   Genes: ERR1022415.contigs.RAST.CDS.1174 or ERR1022415.contigs.RAST.CDS.2952 or ERR1022415.contigs.RAST.CDS.3971 or ERR1022415.contigs.RAST.CDS.1584
   MetaNetX MNXR68186

11. 3-hydroxyacyl-[acyl-carrier-protein] dehydratase (n-C16:0), EC 4.2.1.59
   R-3-hydroxypalmitoyl-[acyl-carrier protein] → H2O + trans-Hexadec-2-enoyl-[acyl-carrier protein]  (cytoplasm)
   MetaNetX MNXR68172

12. enoyl-[acyl-carrier-protein] reductase (NADH) (n-C16:0), EC 1.3.1.9
   H+ + NADH + trans-Hexadec-2-enoyl-[acyl-carrier protein] → NAD+ + Palmitoyl-ACP (n-C16:0ACP)  (cytoplasm)
   Genes: ERR1022415.contigs.RAST.CDS.4801
   MetaNetX MNXR74372

13. 3-oxoacyl-[acyl-carrier-protein] synthase (n-C18:0), EC 2.3.1.41
   H+ + Malonyl-[acyl-carrier protein] + Palmitoyl-ACP (n-C16:0ACP) → 3-Oxooctadecanoyl-[acyl-carrier protein] + acyl carrier protein + CO2  (cytoplasm)
   Genes: ERR1022415.contigs.RAST.CDS.1463 and (ERR1022415.contigs.RAST.CDS.3970 or ERR1022415.contigs.RAST.CDS.2953 or ERR1022415.contigs.RAST.CDS.1596 or ERR1022415.contigs.RAST.CDS.2951 or ERR1022415.contigs.RAST.CDS.3433)
   MetaNetX MNXR79893

14. 3-oxoacyl-[acyl-carrier-protein] reductase (n-C18:0), EC 1.1.1.100
   3-Oxooctadecanoyl-[acyl-carrier protein] + H+ + NADPH ⇌ (R)-3-Hydroxyoctadecanoyl-[acyl-carrier protein] + NADP+  (cytoplasm)
   Genes: ERR1022415.contigs.RAST.CDS.1584 or ERR1022415.contigs.RAST.CDS.3971 or ERR1022415.contigs.RAST.CDS.2952 or ERR1022415.contigs.RAST.CDS.1174
   MetaNetX MNXR27735

15. 3-hydroxyacyl-[acyl-carrier-protein] dehydratase (n-C18:0), EC 4.2.1.59
   (R)-3-Hydroxyoctadecanoyl-[acyl-carrier protein] → H2O + trans-octadec-2-enoyl-[acyl-carrier protein]  (cytoplasm)
   MetaNetX MNXR27736

16. enoyl-[acyl-carrier-protein] reductase (NADH) (n-C18:0), EC 1.3.1.9
   H+ + NADH + trans-octadec-2-enoyl-[acyl-carrier protein] → NAD+ + Octadecanoyl-ACP (n-C18:0ACP)  (cytoplasm)
   Genes: ERR1022415.contigs.RAST.CDS.4801
   MetaNetX MNXR27738

17. 3-oxoacyl-[acyl-carrier-protein] synthase (n-C10:0), EC 2.3.1.41
   H+ + Malonyl-[acyl-carrier protein] + Octanoyl-ACP (n-C8:0ACP) → 3-Oxodecanoyl-[acyl-carrier protein] + acyl carrier protein + CO2  (cytoplasm)
   Genes: ERR1022415.contigs.RAST.CDS.1463 and (ERR1022415.contigs.RAST.CDS.3970 or ERR1022415.contigs.RAST.CDS.2953 or ERR1022415.contigs.RAST.CDS.3433 or ERR1022415.contigs.RAST.CDS.2951 or ERR1022415.contigs.RAST.CDS.1596)
   MetaNetX MNXR81380

18. 3-oxoacyl-[acyl-carrier-protein] reductase (n-C10:0), EC 1.1.1.100
   3-Oxodecanoyl-[acyl-carrier protein] + H+ + NADPH ⇌ (R)-3-Hydroxydecanoyl-[acyl-carrier protein] + NADP+  (cytoplasm)
   Genes: ERR1022415.contigs.RAST.CDS.2952 or ERR1022415.contigs.RAST.CDS.3971 or ERR1022415.contigs.RAST.CDS.1584 or ERR1022415.contigs.RAST.CDS.1174
   MetaNetX MNXR68183

19. 3-hydroxyacyl-[acyl-carrier-protein] dehydratase (n-C10:0), EC 4.2.1.59
   (R)-3-Hydroxydecanoyl-[acyl-carrier protein] → H2O + trans-Dec-2-enoyl-[acyl-carrier protein]  (cytoplasm)
   MetaNetX MNXR68167

20. enoyl-[acyl-carrier-protein] reductase (NADH) (n-C10:0), EC 1.3.1.9
   H+ + NADH + trans-Dec-2-enoyl-[acyl-carrier protein] → Decanoyl-ACP (n-C10:0ACP) + NAD+  (cytoplasm)
   Genes: ERR1022415.contigs.RAST.CDS.4801
   MetaNetX MNXR68768

21. 3-oxoacyl-[acyl-carrier-protein] synthase (n-C12:0), EC 2.3.1.41
   Decanoyl-ACP (n-C10:0ACP) + H+ + Malonyl-[acyl-carrier protein] → 3-Oxododecanoyl-[acyl-carrier protein] + acyl carrier protein + CO2  (cytoplasm)
   Genes: ERR1022415.contigs.RAST.CDS.1463 and (ERR1022415.contigs.RAST.CDS.2953 or ERR1022415.contigs.RAST.CDS.3970 or ERR1022415.contigs.RAST.CDS.1596 or ERR1022415.contigs.RAST.CDS.3433 or ERR1022415.contigs.RAST.CDS.2951)
   MetaNetX MNXR81381

22. 3-oxoacyl-[acyl-carrier-protein] reductase (n-C12:0), EC 1.1.1.100
   3-Oxododecanoyl-[acyl-carrier protein] + H+ + NADPH ⇌ (R)-3-Hydroxydodecanoyl-[acyl-carrier protein] + NADP+  (cytoplasm)
   Genes: ERR1022415.contigs.RAST.CDS.1174 or ERR1022415.contigs.RAST.CDS.1584 or ERR1022415.contigs.RAST.CDS.3971 or ERR1022415.contigs.RAST.CDS.2952
   MetaNetX MNXR68184

23. 3-hydroxyacyl-[acyl-carrier-protein] dehydratase (n-C12:0), EC 4.2.1.59
   (R)-3-Hydroxydodecanoyl-[acyl-carrier protein] → H2O + trans-Dodec-2-enoyl-[acyl-carrier protein]  (cytoplasm)
   MetaNetX MNXR68168

24. enoyl-[acyl-carrier-protein] reductase (NADH) (n-C12:0), EC 1.3.1.9
   H+ + NADH + trans-Dodec-2-enoyl-[acyl-carrier protein] → Dodecanoyl-ACP (n-C12:0ACP) + NAD+  (cytoplasm)
   Genes: ERR1022415.contigs.RAST.CDS.4801
   MetaNetX MNXR68770

25. 10-methyl-dodecanoyl-ACPmalonyl-[acyl-carrier-protein] C-acyltransferase (decarboxylating), EC 2.3.1.41
   10-methyl-dodecanoyl-ACP + H+ + Malonyl-[acyl-carrier protein] → 12-methyl-3-oxo-tetra-decanoyl-ACP + acyl carrier protein + CO2  (cytoplasm)
   Genes: (ERR1022415.contigs.RAST.CDS.2951 or ERR1022415.contigs.RAST.CDS.3433 or ERR1022415.contigs.RAST.CDS.1596 or ERR1022415.contigs.RAST.CDS.3970 or ERR1022415.contigs.RAST.CDS.2953) and ERR1022415.contigs.RAST.CDS.1463
   MetaNetX MNXR47558

26. 12-methyl-3-oxo-tetra-decanoyl-ACPNADP+ oxidoreductase, EC 1.1.1.100
   12-methyl-3-oxo-tetra-decanoyl-ACP + H+ + NADPH ⇌ 12-methyl-3-hydroxy-tetra-decanoyl-ACP + NADP+  (cytoplasm)
   Genes: ERR1022415.contigs.RAST.CDS.1584 or ERR1022415.contigs.RAST.CDS.3971 or ERR1022415.contigs.RAST.CDS.2952 or ERR1022415.contigs.RAST.CDS.1174
   MetaNetX MNXR27650

27. 12-methyl-3-hydroxy-tetra-decanoyl-ACP hydro-lyase, EC 4.2.1.59
   12-methyl-3-hydroxy-tetra-decanoyl-ACP → 12-methyl-trans-tetra-dec-2-enoyl-ACP + H2O  (cytoplasm)
   MetaNetX MNXR27651

28. 12-methyl-trans-tetra-dec-2-enoyl-ACPNAD+ oxidoreductase (A-specific), EC 1.3.1.9
   12-methyl-trans-tetra-dec-2-enoyl-ACP + H+ + NADH → 12-methyl-tetra-decanoyl-ACP + NAD+  (cytoplasm)
   Genes: ERR1022415.contigs.RAST.CDS.4801
   MetaNetX MNXR27711

29. 12-methyl-tetra-decanoyl-ACPmalonyl-[acyl-carrier-protein] C-acyltransferase (decarboxylating), EC 2.3.1.41
   12-methyl-tetra-decanoyl-ACP + H+ + Malonyl-[acyl-carrier protein] → 14-methyl-3-oxo-hexa-decanoyl-ACP + acyl carrier protein + CO2  (cytoplasm)
   Genes: ERR1022415.contigs.RAST.CDS.1463 and (ERR1022415.contigs.RAST.CDS.1596 or ERR1022415.contigs.RAST.CDS.2951 or ERR1022415.contigs.RAST.CDS.3433 or ERR1022415.contigs.RAST.CDS.3970 or ERR1022415.contigs.RAST.CDS.2953)
   MetaNetX MNXR47559

30. 14-methyl-3-oxo-hexa-decanoyl-ACPNADP+ oxidoreductase, EC 1.1.1.100
   14-methyl-3-oxo-hexa-decanoyl-ACP + H+ + NADPH ⇌ 14-methyl-3-hydroxy-hexa-decanoyl-ACP + NADP+  (cytoplasm)
   Genes: ERR1022415.contigs.RAST.CDS.1174 or ERR1022415.contigs.RAST.CDS.1584 or ERR1022415.contigs.RAST.CDS.3971 or ERR1022415.contigs.RAST.CDS.2952
   MetaNetX MNXR27654

31. 14-methyl-3-hydroxy-hexa-decanoyl-ACP hydro-lyase, EC 4.2.1.59
   14-methyl-3-hydroxy-hexa-decanoyl-ACP → 14-methyl-trans-hexa-dec-2-enoyl-ACP + H2O  (cytoplasm)
   MetaNetX MNXR27655

32. 14-methyl-trans-hexa-dec-2-enoyl-ACPNAD+ oxidoreductase (A-specific), EC 1.3.1.9
   14-methyl-trans-hexa-dec-2-enoyl-ACP + H+ + NADH → 14-methyl-hexa-decanoyl-ACP + NAD+  (cytoplasm)
   Genes: ERR1022415.contigs.RAST.CDS.4801
   MetaNetX MNXR27712

33. 11-methyl-dodecanoyl-ACPmalonyl-[acyl-carrier-protein] C-acyltransferase (decarboxylating), EC 2.3.1.41
   11-methyl-dodecanoyl-ACP + H+ + Malonyl-[acyl-carrier protein] → 13-methyl-3-oxo-tetra-decanoyl-ACP + acyl carrier protein + CO2  (cytoplasm)
   Genes: ERR1022415.contigs.RAST.CDS.1463 and (ERR1022415.contigs.RAST.CDS.3433 or ERR1022415.contigs.RAST.CDS.2951 or ERR1022415.contigs.RAST.CDS.1596 or ERR1022415.contigs.RAST.CDS.3970 or ERR1022415.contigs.RAST.CDS.2953)
   MetaNetX MNXR47565

34. 13-methyl-3-oxo-tetra-decanoyl-ACPNADP+ oxidoreductase, EC 1.1.1.100
   13-methyl-3-oxo-tetra-decanoyl-ACP + H+ + NADPH ⇌ 13-methyl-3-hydroxy-tetra-decanoyl-ACP + NADP+  (cytoplasm)
   Genes: ERR1022415.contigs.RAST.CDS.3971 or ERR1022415.contigs.RAST.CDS.1584 or ERR1022415.contigs.RAST.CDS.2952 or ERR1022415.contigs.RAST.CDS.1174
   MetaNetX MNXR27675

35. 13-methyl-3-hydroxy-tetra-decanoyl-ACP hydro-lyase, EC 4.2.1.59
   13-methyl-3-hydroxy-tetra-decanoyl-ACP → 13-methyl-trans-tetra-dec-2-enoyl-ACP + H2O  (cytoplasm)
   MetaNetX MNXR27676

36. 13-methyl-trans-tetra-dec-2-enoyl-ACPNAD+ oxidoreductase (A-specific), EC 1.3.1.9
   13-methyl-trans-tetra-dec-2-enoyl-ACP + H+ + NADH → 13-methyl-tetra-decanoyl-ACP + NAD+  (cytoplasm)
   Genes: ERR1022415.contigs.RAST.CDS.4801
   MetaNetX MNXR27717

37. 13-methyl-tetra-decanoyl-ACPmalonyl-[acyl-carrier-protein] C-acyltransferase (decarboxylating), EC 2.3.1.41
   13-methyl-tetra-decanoyl-ACP + H+ + Malonyl-[acyl-carrier protein] → 15-methyl-3-oxo-hexa-decanoyl-ACP + acyl carrier protein + CO2  (cytoplasm)
   Genes: ERR1022415.contigs.RAST.CDS.1463 and (ERR1022415.contigs.RAST.CDS.3970 or ERR1022415.contigs.RAST.CDS.2953 or ERR1022415.contigs.RAST.CDS.3433 or ERR1022415.contigs.RAST.CDS.2951 or ERR1022415.contigs.RAST.CDS.1596)
   MetaNetX MNXR47566

38. 15-methyl-3-oxo-hexa-decanoyl-ACPNADP+ oxidoreductase, EC 1.1.1.100
   15-methyl-3-oxo-hexa-decanoyl-ACP + H+ + NADPH ⇌ 15-methyl-3-hydroxy-hexa-decanoyl-ACP + NADP+  (cytoplasm)
   Genes: ERR1022415.contigs.RAST.CDS.1174 or ERR1022415.contigs.RAST.CDS.2952 or ERR1022415.contigs.RAST.CDS.3971 or ERR1022415.contigs.RAST.CDS.1584
   MetaNetX MNXR27679

39. 15-methyl-3-hydroxy-hexa-decanoyl-ACP hydro-lyase, EC 4.2.1.59
   15-methyl-3-hydroxy-hexa-decanoyl-ACP → 15-methyl-trans-hexa-dec-2-enoyl-ACP + H2O  (cytoplasm)
   MetaNetX MNXR27680

40. 15-methyl-trans-hexa-dec-2-enoyl-ACPNAD+ oxidoreductase (A-specific), EC 1.3.1.9
   15-methyl-trans-hexa-dec-2-enoyl-ACP + H+ + NADH → 15-methyl-hexa-decanoyl-ACP + NAD+  (cytoplasm)
   Genes: ERR1022415.contigs.RAST.CDS.4801
   MetaNetX MNXR27718

41. 12-methyl-tridecanoyl-ACPmalonyl-[acyl-carrier-protein] C-acyltransferase (decarboxylating), EC 2.3.1.41
   12-methyl-tridecanoyl-ACP + H+ + Malonyl-[acyl-carrier protein] → 14-methyl-3-oxo-pentadecanoyl-ACP + acyl carrier protein + CO2  (cytoplasm)
   Genes: ERR1022415.contigs.RAST.CDS.1463 and (ERR1022415.contigs.RAST.CDS.1596 or ERR1022415.contigs.RAST.CDS.2951 or ERR1022415.contigs.RAST.CDS.3433 or ERR1022415.contigs.RAST.CDS.3970 or ERR1022415.contigs.RAST.CDS.2953)
   MetaNetX MNXR47573

42. 14-methyl-3-oxo-pentadecanoyl-ACPNADP+ oxidoreductase, EC 1.1.1.100
   14-methyl-3-oxo-pentadecanoyl-ACP + H+ + NADPH ⇌ 14-methyl-3-hydroxy-pentadecanoyl-ACP + NADP+  (cytoplasm)
   Genes: ERR1022415.contigs.RAST.CDS.1174 or ERR1022415.contigs.RAST.CDS.2952 or ERR1022415.contigs.RAST.CDS.3971 or ERR1022415.contigs.RAST.CDS.1584
   MetaNetX MNXR27704

43. 2-methylpropionyl-ACPmalonyl-[acyl-carrier-protein] C-acyltransferase (decarboxylating), EC 2.3.1.41
   2-methylpropionyl-ACP,isobutyryl-ACP + H+ + Malonyl-[acyl-carrier protein] → 4-methyl-3-oxo-pentanoyl-ACP + acyl carrier protein + CO2  (cytoplasm)
   Genes: ERR1022415.contigs.RAST.CDS.1463 and (ERR1022415.contigs.RAST.CDS.2953 or ERR1022415.contigs.RAST.CDS.3970 or ERR1022415.contigs.RAST.CDS.3433 or ERR1022415.contigs.RAST.CDS.2951 or ERR1022415.contigs.RAST.CDS.1596)
   MetaNetX MNXR47568

44. 4-methyl-3-oxo-pentanoyl-ACPNADP+ oxidoreductase, EC 1.1.1.100
   4-methyl-3-oxo-pentanoyl-ACP + H+ + NADPH ⇌ 4-methyl-3-hydroxy-pentanoyl-ACP + NADP+  (cytoplasm)
   Genes: ERR1022415.contigs.RAST.CDS.1174 or ERR1022415.contigs.RAST.CDS.2952 or ERR1022415.contigs.RAST.CDS.1584 or ERR1022415.contigs.RAST.CDS.3971
   MetaNetX MNXR27684

45. 3-methylbutanoyl-ACPmalonyl-[acyl-carrier-protein] C-acyltransferase (decarboxylating), EC 2.3.1.41
   3-methylbutanoyl-ACP,isovaleryl-ACP + H+ + Malonyl-[acyl-carrier protein] → 5-methyl-3-oxo-hexanoyl-ACP + acyl carrier protein + CO2  (cytoplasm)
   Genes: (ERR1022415.contigs.RAST.CDS.2953 or ERR1022415.contigs.RAST.CDS.3970 or ERR1022415.contigs.RAST.CDS.3433 or ERR1022415.contigs.RAST.CDS.2951 or ERR1022415.contigs.RAST.CDS.1596) and ERR1022415.contigs.RAST.CDS.1463
   MetaNetX MNXR47561

46. 5-methyl-3-oxo-hexanoyl-ACPNADP+ oxidoreductase, EC 1.1.1.100
   5-methyl-3-oxo-hexanoyl-ACP + H+ + NADPH ⇌ 5-methyl-3-hydroxy-hexanoyl-ACP + NADP+  (cytoplasm)
   Genes: ERR1022415.contigs.RAST.CDS.3971 or ERR1022415.contigs.RAST.CDS.1584 or ERR1022415.contigs.RAST.CDS.2952 or ERR1022415.contigs.RAST.CDS.1174
   MetaNetX MNXR27659

47. 5-methyl-3-hydroxy-hexanoyl-ACP hydro-lyase, EC 4.2.1.59
   5-methyl-3-hydroxy-hexanoyl-ACP → 5-methyl-trans-hex-2-enoyl-ACP + H2O  (cytoplasm)
   MetaNetX MNXR27660

48. 5-methyl-trans-hex-2-enoyl-ACPNAD+ oxidoreductase (A-specific), EC 1.3.1.9
   5-methyl-trans-hex-2-enoyl-ACP + H+ + NADH → 5-methyl-hexanoyl-ACP + NAD+  (cytoplasm)
   Genes: ERR1022415.contigs.RAST.CDS.4801
   MetaNetX MNXR27713

49. 5-methyl-hexanoyl-ACPmalonyl-[acyl-carrier-protein] C-acyltransferase (decarboxylating), EC 2.3.1.41
   5-methyl-hexanoyl-ACP + H+ + Malonyl-[acyl-carrier protein] → 7-methyl-3-oxo-octanoyl-ACP + acyl carrier protein + CO2  (cytoplasm)
   Genes: (ERR1022415.contigs.RAST.CDS.1596 or ERR1022415.contigs.RAST.CDS.2951 or ERR1022415.contigs.RAST.CDS.3433 or ERR1022415.contigs.RAST.CDS.3970 or ERR1022415.contigs.RAST.CDS.2953) and ERR1022415.contigs.RAST.CDS.1463
   MetaNetX MNXR47562

50. 7-methyl-3-oxo-octanoyl-ACPNADP+ oxidoreductase, EC 1.1.1.100
   7-methyl-3-oxo-octanoyl-ACP + H+ + NADPH ⇌ 7-methyl-3-hydroxy-octanoyl-ACP + NADP+  (cytoplasm)
   Genes: ERR1022415.contigs.RAST.CDS.1174 or ERR1022415.contigs.RAST.CDS.2952 or ERR1022415.contigs.RAST.CDS.1584 or ERR1022415.contigs.RAST.CDS.3971
   MetaNetX MNXR27663

51. 7-methyl-3-hydroxy-octanoyl-ACP hydro-lyase, EC 4.2.1.59
   7-methyl-3-hydroxy-octanoyl-ACP → 7-methyl-trans-oct-2-enoyl-ACP + H2O  (cytoplasm)
   MetaNetX MNXR27664

52. 7-methyl-trans-oct-2-enoyl-ACPNAD+ oxidoreductase (A-specific), EC 1.3.1.9
   7-methyl-trans-oct-2-enoyl-ACP + H+ + NADH → 7-methyl-octanoyl-ACP + NAD+  (cytoplasm)
   Genes: ERR1022415.contigs.RAST.CDS.4801
   MetaNetX MNXR27714

53. 7-methyl-octanoyl-ACPmalonyl-[acyl-carrier-protein] C-acyltransferase (decarboxylating), EC 2.3.1.41
   7-methyl-octanoyl-ACP + H+ + Malonyl-[acyl-carrier protein] → 9-methyl-3-oxo-decanoyl-ACP + acyl carrier protein + CO2  (cytoplasm)
   Genes: (ERR1022415.contigs.RAST.CDS.2951 or ERR1022415.contigs.RAST.CDS.3433 or ERR1022415.contigs.RAST.CDS.1596 or ERR1022415.contigs.RAST.CDS.2953 or ERR1022415.contigs.RAST.CDS.3970) and ERR1022415.contigs.RAST.CDS.1463
   MetaNetX MNXR47563

54. 9-methyl-3-oxo-decanoyl-ACPNADP+ oxidoreductase, EC 1.1.1.100
   9-methyl-3-oxo-decanoyl-ACP + H+ + NADPH ⇌ 9-methyl-3-hydroxy-decanoyl-ACP + NADP+  (cytoplasm)
   Genes: ERR1022415.contigs.RAST.CDS.1584 or ERR1022415.contigs.RAST.CDS.3971 or ERR1022415.contigs.RAST.CDS.2952 or ERR1022415.contigs.RAST.CDS.1174
   MetaNetX MNXR27667

55. 9-methyl-3-hydroxy-decanoyl-ACP hydro-lyase, EC 4.2.1.59
   9-methyl-3-hydroxy-decanoyl-ACP → 9-methyl-trans-dec-2-enoyl-ACP + H2O  (cytoplasm)
   MetaNetX MNXR27668

56. 9-methyl-trans-dec-2-enoyl-ACPNAD+ oxidoreductase (A-specific), EC 1.3.1.9
   9-methyl-trans-dec-2-enoyl-ACP + H+ + NADH → 9-methyl-decanoyl-ACP + NAD+  (cytoplasm)
   Genes: ERR1022415.contigs.RAST.CDS.4801
   MetaNetX MNXR27715

57. 9-methyl-decanoyl-ACPmalonyl-[acyl-carrier-protein] C-acyltransferase (decarboxylating), EC 2.3.1.41
   9-methyl-decanoyl-ACP + H+ + Malonyl-[acyl-carrier protein] → 11-methyl-3-oxo-dodecanoyl-ACP + acyl carrier protein + CO2  (cytoplasm)
   Genes: (ERR1022415.contigs.RAST.CDS.1596 or ERR1022415.contigs.RAST.CDS.2951 or ERR1022415.contigs.RAST.CDS.3433 or ERR1022415.contigs.RAST.CDS.2953 or ERR1022415.contigs.RAST.CDS.3970) and ERR1022415.contigs.RAST.CDS.1463
   MetaNetX MNXR47564

58. 11-methyl-3-oxo-dodecanoyl-ACPNADP+ oxidoreductase, EC 1.1.1.100
   11-methyl-3-oxo-dodecanoyl-ACP + H+ + NADPH ⇌ 11-methyl-3-hydroxy-dodecanoyl-ACP + NADP+  (cytoplasm)
   Genes: ERR1022415.contigs.RAST.CDS.1174 or ERR1022415.contigs.RAST.CDS.2952 or ERR1022415.contigs.RAST.CDS.1584 or ERR1022415.contigs.RAST.CDS.3971
   MetaNetX MNXR27671

59. 11-methyl-3-hydroxy-dodecanoyl-ACP hydro-lyase, EC 4.2.1.59
   11-methyl-3-hydroxy-dodecanoyl-ACP → 11-methyl-trans-dodec-2-enoyl-ACP + H2O  (cytoplasm)
   MetaNetX MNXR27672

60. 11-methyl-trans-dodec-2-enoyl-ACPNAD+ oxidoreductase (A-specific), EC 1.3.1.9
   11-methyl-trans-dodec-2-enoyl-ACP + H+ + NADH → 11-methyl-dodecanoyl-ACP + NAD+  (cytoplasm)
   Genes: ERR1022415.contigs.RAST.CDS.4801
   MetaNetX MNXR27716

61. 4-methyl-3-oxo-hexanoyl-ACPmalonyl-[acyl-carrier-protein] C-acyltransferase (decarboxylating), EC 2.3.1.41
   2-methylbutanoyl-ACP,2-methylbutyryl-ACP + H+ + Malonyl-[acyl-carrier protein] → 4-methyl-3-oxo-hexanoyl-ACP + acyl carrier protein + CO2  (cytoplasm)
   Genes: ERR1022415.contigs.RAST.CDS.1463 and (ERR1022415.contigs.RAST.CDS.1596 or ERR1022415.contigs.RAST.CDS.2951 or ERR1022415.contigs.RAST.CDS.3433 or ERR1022415.contigs.RAST.CDS.3970 or ERR1022415.contigs.RAST.CDS.2953)
   MetaNetX MNXR47554

62. 4-methyl-3-oxo-hexanoyl-ACPNADP+ oxidoreductase, EC 1.1.1.100
   4-methyl-3-oxo-hexanoyl-ACP + H+ + NADPH ⇌ 4-methyl-3-hydroxy-hexanoyl-ACP + NADP+  (cytoplasm)
   Genes: ERR1022415.contigs.RAST.CDS.1174 or ERR1022415.contigs.RAST.CDS.3971 or ERR1022415.contigs.RAST.CDS.1584 or ERR1022415.contigs.RAST.CDS.2952
   MetaNetX MNXR27634

63. 4-methyl-3-hydroxy-hexanoyl-ACP hydro-lyase, EC 4.2.1.59
   4-methyl-3-hydroxy-hexanoyl-ACP → 4-methyl-trans-hex-2-enoyl-ACP + H2O  (cytoplasm)
   MetaNetX MNXR27635

64. 4-methyl-trans-hex-2-enoyl-ACPNAD+ oxidoreductase (A-specific), EC 1.3.1.9
   4-methyl-trans-hex-2-enoyl-ACP + H+ + NADH → 4-methyl-hexanoyl-ACP + NAD+  (cytoplasm)
   Genes: ERR1022415.contigs.RAST.CDS.4801
   MetaNetX MNXR27707

65. 4-methyl-hexanoyl-ACPmalonyl-[acyl-carrier-protein] C-acyltransferase (decarboxylating), EC 2.3.1.41
   4-methyl-hexanoyl-ACP + H+ + Malonyl-[acyl-carrier protein] → 6-methyl-3-oxo-octanoyl-ACP + acyl carrier protein + CO2  (cytoplasm)
   Genes: ERR1022415.contigs.RAST.CDS.1463 and (ERR1022415.contigs.RAST.CDS.2953 or ERR1022415.contigs.RAST.CDS.3970 or ERR1022415.contigs.RAST.CDS.1596 or ERR1022415.contigs.RAST.CDS.3433 or ERR1022415.contigs.RAST.CDS.2951)
   MetaNetX MNXR47555

66. 6-methyl-3-oxo-octanoyl-ACPNADP+ oxidoreductase, EC 1.1.1.100
   6-methyl-3-oxo-octanoyl-ACP + H+ + NADPH ⇌ 6-methyl-3-hydroxy-octanoyl-ACP + NADP+  (cytoplasm)
   Genes: ERR1022415.contigs.RAST.CDS.1174 or ERR1022415.contigs.RAST.CDS.2952 or ERR1022415.contigs.RAST.CDS.1584 or ERR1022415.contigs.RAST.CDS.3971
   MetaNetX MNXR27638

67. 6-methyl-3-hydroxy-octanoyl-ACP hydro-lyase, EC 4.2.1.59
   6-methyl-3-hydroxy-octanoyl-ACP → 6-methyl-trans-oct-2-enoyl-ACP + H2O  (cytoplasm)
   MetaNetX MNXR27639

68. 6-methyl-trans-oct-2-enoyl-ACPNAD+ oxidoreductase (A-specific), EC 1.3.1.9
   6-methyl-trans-oct-2-enoyl-ACP + H+ + NADH → 6-methyl-octanoyl-ACP + NAD+  (cytoplasm)
   Genes: ERR1022415.contigs.RAST.CDS.4801
   MetaNetX MNXR27708

69. 6-methyl-octanoyl-ACPmalonyl-[acyl-carrier-protein] C-acyltransferase (decarboxylating), EC 2.3.1.41
   6-methyl-octanoyl-ACP + H+ + Malonyl-[acyl-carrier protein] → 8-methyl-3-oxo-decanoyl-ACP + acyl carrier protein + CO2  (cytoplasm)
   Genes: (ERR1022415.contigs.RAST.CDS.3433 or ERR1022415.contigs.RAST.CDS.2951 or ERR1022415.contigs.RAST.CDS.1596 or ERR1022415.contigs.RAST.CDS.2953 or ERR1022415.contigs.RAST.CDS.3970) and ERR1022415.contigs.RAST.CDS.1463
   MetaNetX MNXR47556

70. 8-methyl-3-oxo-decanoyl-ACPNADP+ oxidoreductase, EC 1.1.1.100
   8-methyl-3-oxo-decanoyl-ACP + H+ + NADPH ⇌ 8-methyl-3-hydroxy-decanoyl-ACP + NADP+  (cytoplasm)
   Genes: ERR1022415.contigs.RAST.CDS.1174 or ERR1022415.contigs.RAST.CDS.2952 or ERR1022415.contigs.RAST.CDS.1584 or ERR1022415.contigs.RAST.CDS.3971
   MetaNetX MNXR27642

71. 8-methyl-3-hydroxy-decanoyl-ACP hydro-lyase, EC 4.2.1.59
   8-methyl-3-hydroxy-decanoyl-ACP → 8-methyl-trans-dec-2-enoyl-ACP + H2O  (cytoplasm)
   MetaNetX MNXR27643

72. 8-methyl-trans-dec-2-enoyl-ACPNAD+ oxidoreductase (A-specific), EC 1.3.1.9
   8-methyl-trans-dec-2-enoyl-ACP + H+ + NADH → 8-methyl-decanoyl-ACP + NAD+  (cytoplasm)
   Genes: ERR1022415.contigs.RAST.CDS.4801
   MetaNetX MNXR27709

73. 8-methyl-decanoyl-ACPmalonyl-[acyl-carrier-protein] C-acyltransferase (decarboxylating), EC 2.3.1.41
   8-methyl-decanoyl-ACP + H+ + Malonyl-[acyl-carrier protein] → 10-methyl-3-oxo-dodecanoyl-ACP + acyl carrier protein + CO2  (cytoplasm)
   Genes: (ERR1022415.contigs.RAST.CDS.2953 or ERR1022415.contigs.RAST.CDS.3970 or ERR1022415.contigs.RAST.CDS.3433 or ERR1022415.contigs.RAST.CDS.2951 or ERR1022415.contigs.RAST.CDS.1596) and ERR1022415.contigs.RAST.CDS.1463
   MetaNetX MNXR47557

74. 10-methyl-3-oxo-dodecanoyl-ACPNADP+ oxidoreductase, EC 1.1.1.100
   10-methyl-3-oxo-dodecanoyl-ACP + H+ + NADPH ⇌ 10-methyl-3-hydroxy-dodecanoyl-ACP + NADP+  (cytoplasm)
   Genes: ERR1022415.contigs.RAST.CDS.1174 or ERR1022415.contigs.RAST.CDS.1584 or ERR1022415.contigs.RAST.CDS.3971 or ERR1022415.contigs.RAST.CDS.2952
   MetaNetX MNXR27646

75. 10-methyl-3-hydroxy-dodecanoyl-ACP hydro-lyase, EC 4.2.1.59
   10-methyl-3-hydroxy-dodecanoyl-ACP → 10-methyl-trans-dodec-2-enoyl-ACP + H2O  (cytoplasm)
   MetaNetX MNXR27647

76. 10-methyl-trans-dodec-2-enoyl-ACPNAD+ oxidoreductase (A-specific), EC 1.3.1.9
   10-methyl-trans-dodec-2-enoyl-ACP + H+ + NADH → 10-methyl-dodecanoyl-ACP + NAD+  (cytoplasm)
   Genes: ERR1022415.contigs.RAST.CDS.4801
   MetaNetX MNXR27710

77. 4-methyl-pentanoyl-ACPmalonyl-[acyl-carrier-protein] C-acyltransferase (decarboxylating), EC 2.3.1.41
   4-methyl-pentanoyl-ACP + H+ + Malonyl-[acyl-carrier protein] → 6-methyl-3-oxo-heptanoyl-ACP + acyl carrier protein + CO2  (cytoplasm)
   Genes: ERR1022415.contigs.RAST.CDS.1463 and (ERR1022415.contigs.RAST.CDS.1596 or ERR1022415.contigs.RAST.CDS.3433 or ERR1022415.contigs.RAST.CDS.2951 or ERR1022415.contigs.RAST.CDS.3970 or ERR1022415.contigs.RAST.CDS.2953)
   MetaNetX MNXR47569

78. 6-methyl-3-oxo-heptanoyl-ACPNADP+ oxidoreductase, EC 1.1.1.100
   6-methyl-3-oxo-heptanoyl-ACP + H+ + NADPH ⇌ 6-methyl-3-hydroxy-heptanoyl-ACP + NADP+  (cytoplasm)
   Genes: ERR1022415.contigs.RAST.CDS.3971 or ERR1022415.contigs.RAST.CDS.1584 or ERR1022415.contigs.RAST.CDS.2952 or ERR1022415.contigs.RAST.CDS.1174
   MetaNetX MNXR27688

79. 3-oxoacyl-[acyl-carrier-protein] synthase (n-C6:0), EC 2.3.1.41
   Butyryl-ACP (n-C4:0ACP) + H+ + Malonyl-[acyl-carrier protein] → 3-Oxohexanoyl-[acyl-carrier protein] + acyl carrier protein + CO2  (cytoplasm)
   Genes: (ERR1022415.contigs.RAST.CDS.2953 or ERR1022415.contigs.RAST.CDS.3970 or ERR1022415.contigs.RAST.CDS.1596 or ERR1022415.contigs.RAST.CDS.3433 or ERR1022415.contigs.RAST.CDS.2951) and ERR1022415.contigs.RAST.CDS.1463
   MetaNetX MNXR81385

80. 3-oxoacyl-[acyl-carrier-protein] reductase (n-C6:0), EC 1.1.1.100
   3-Oxohexanoyl-[acyl-carrier protein] + H+ + NADPH ⇌ (R)-3-Hydroxyhexanoyl-[acyl-carrier protein] + NADP+  (cytoplasm)
   Genes: ERR1022415.contigs.RAST.CDS.2952 or ERR1022415.contigs.RAST.CDS.1584 or ERR1022415.contigs.RAST.CDS.3971 or ERR1022415.contigs.RAST.CDS.1174
   MetaNetX MNXR68190

81. 3-hydroxyacyl-[acyl-carrier-protein] dehydratase (n-C6:0), EC 4.2.1.59
   (R)-3-Hydroxyhexanoyl-[acyl-carrier protein] → H2O + trans-Hex-2-enoyl-[acyl-carrier protein]  (cytoplasm)
   MetaNetX MNXR68177

82. enoyl-[acyl-carrier-protein] reductase (NADH) (n-C6:0), EC 1.3.1.9
   H+ + NADH + trans-Hex-2-enoyl-[acyl-carrier protein] → Hexanoyl-ACP (n-C6:0ACP) + NAD+  (cytoplasm)
   Genes: ERR1022415.contigs.RAST.CDS.4801
   MetaNetX MNXR68780

83. 3-oxoacyl-[acyl-carrier-protein] synthase (n-C8:0), EC 2.3.1.41
   H+ + Hexanoyl-ACP (n-C6:0ACP) + Malonyl-[acyl-carrier protein] → 3-Oxooctanoyl-[acyl-carrier protein] + acyl carrier protein + CO2  (cytoplasm)
   Genes: (ERR1022415.contigs.RAST.CDS.1596 or ERR1022415.contigs.RAST.CDS.2951 or ERR1022415.contigs.RAST.CDS.3433 or ERR1022415.contigs.RAST.CDS.3970 or ERR1022415.contigs.RAST.CDS.2953) and ERR1022415.contigs.RAST.CDS.1463
   MetaNetX MNXR81386

84. 3-oxoacyl-[acyl-carrier-protein] reductase (n-C8:0), EC 1.1.1.100
   3-Oxooctanoyl-[acyl-carrier protein] + H+ + NADPH ⇌ (R)-3-Hydroxyoctanoyl-[acyl-carrier protein] + NADP+  (cytoplasm)
   Genes: ERR1022415.contigs.RAST.CDS.1174 or ERR1022415.contigs.RAST.CDS.3971 or ERR1022415.contigs.RAST.CDS.1584 or ERR1022415.contigs.RAST.CDS.2952
   MetaNetX MNXR68191

85. 3-hydroxyacyl-[acyl-carrier-protein] dehydratase (n-C8:0), EC 4.2.1.59
   (R)-3-Hydroxyoctanoyl-[acyl-carrier protein] → H2O + trans-Oct-2-enoyl-[acyl-carrier protein]  (cytoplasm)
   MetaNetX MNXR68178

86. enoyl-[acyl-carrier-protein] reductase (NADH) (n-C8:0), EC 1.3.1.9
   H+ + NADH + trans-Oct-2-enoyl-[acyl-carrier protein] → NAD+ + Octanoyl-ACP (n-C8:0ACP)  (cytoplasm)
   Genes: ERR1022415.contigs.RAST.CDS.4801
   MetaNetX MNXR68782

87. 6-methyl-heptanoyl-ACPmalonyl-[acyl-carrier-protein] C-acyltransferase (decarboxylating), EC 2.3.1.41
   6-methyl-heptanoyl-ACP + H+ + Malonyl-[acyl-carrier protein] → 8-methyl-3-oxo-nonanoyl-ACP + acyl carrier protein + CO2  (cytoplasm)
   Genes: ERR1022415.contigs.RAST.CDS.1463 and (ERR1022415.contigs.RAST.CDS.1596 or ERR1022415.contigs.RAST.CDS.3433 or ERR1022415.contigs.RAST.CDS.2951 or ERR1022415.contigs.RAST.CDS.3970 or ERR1022415.contigs.RAST.CDS.2953)
   MetaNetX MNXR47570

88. 8-methyl-3-oxo-nonanoyl-ACPNADP+ oxidoreductase, EC 1.1.1.100
   8-methyl-3-oxo-nonanoyl-ACP + H+ + NADPH ⇌ 8-methyl-3-hydroxy-nonanoyl-ACP + NADP+  (cytoplasm)
   Genes: ERR1022415.contigs.RAST.CDS.3971 or ERR1022415.contigs.RAST.CDS.1584 or ERR1022415.contigs.RAST.CDS.2952 or ERR1022415.contigs.RAST.CDS.1174
   MetaNetX MNXR27692

89. 8-methyl-nonanoyl-ACPmalonyl-[acyl-carrier-protein] C-acyltransferase (decarboxylating), EC 2.3.1.41
   8-methyl-nonanoyl-ACP + H+ + Malonyl-[acyl-carrier protein] → 10-methyl-3-oxo-undecanoyl-ACP + acyl carrier protein + CO2  (cytoplasm)
   Genes: ERR1022415.contigs.RAST.CDS.1463 and (ERR1022415.contigs.RAST.CDS.2953 or ERR1022415.contigs.RAST.CDS.3970 or ERR1022415.contigs.RAST.CDS.1596 or ERR1022415.contigs.RAST.CDS.2951 or ERR1022415.contigs.RAST.CDS.3433)
   MetaNetX MNXR47571

90. 10-methyl-3-oxo-undecanoyl-ACPNADP+ oxidoreductase, EC 1.1.1.100
   10-methyl-3-oxo-undecanoyl-ACP + H+ + NADPH ⇌ 10-methyl-3-hydroxy-undecanoyl-ACP + NADP+  (cytoplasm)
   Genes: ERR1022415.contigs.RAST.CDS.1174 or ERR1022415.contigs.RAST.CDS.1584 or ERR1022415.contigs.RAST.CDS.3971 or ERR1022415.contigs.RAST.CDS.2952
   MetaNetX MNXR27696

91. beta-ketoacyl-ACP synthase, EC 2.3.1.41
   Acetyl-ACP + H+ + Malonyl-[acyl-carrier protein] → acyl carrier protein + Acetoacetyl-ACP + CO2  (cytoplasm)
   Genes: ERR1022415.contigs.RAST.CDS.1463 and (ERR1022415.contigs.RAST.CDS.1596 or ERR1022415.contigs.RAST.CDS.3433 or ERR1022415.contigs.RAST.CDS.2951 or ERR1022415.contigs.RAST.CDS.2953 or ERR1022415.contigs.RAST.CDS.3970)
   MetaNetX MNXR83172

92. 3-oxoacyl-[acyl-carrier-protein] reductase (n-C4:0), EC 1.1.1.100
   Acetoacetyl-ACP + H+ + NADPH ⇌ (3R)-3-Hydroxyacyl-[acyl-carrier protein] + NADP+  (cytoplasm)
   Genes: ERR1022415.contigs.RAST.CDS.1174 or ERR1022415.contigs.RAST.CDS.2952 or ERR1022415.contigs.RAST.CDS.3971 or ERR1022415.contigs.RAST.CDS.1584
   MetaNetX MNXR74285

93. 3-hydroxyacyl-[acyl-carrier-protein] dehydratase (n-C4:0), EC 4.2.1.59
   (3R)-3-Hydroxyacyl-[acyl-carrier protein] → But-2-enoyl-[acyl-carrier protein] + H2O  (cytoplasm)
   MetaNetX MNXR71008

94. enoyl-[acyl-carrier-protein] reductase (NADH) (n-C4:0), EC 1.3.1.9
   But-2-enoyl-[acyl-carrier protein] + H+ + NADH → Butyryl-ACP (n-C4:0ACP) + NAD+  (cytoplasm)
   Genes: ERR1022415.contigs.RAST.CDS.4801

95. 12-methyl-trans-tridec-2-enoyl-ACPNAD+ oxidoreductase (A-specific), EC 1.3.1.9
   12-methyl-trans-tridec-2-enoyl-ACP + H+ + NADH → 12-methyl-tridecanoyl-ACP + NAD+  (cytoplasm)
   Genes: ERR1022415.contigs.RAST.CDS.4801
   MetaNetX MNXR27723

96. 14-methyl-trans-pentadec-2-enoyl-ACPNAD+ oxidoreductase (A-specific), EC 1.3.1.9
   14-methyl-trans-pentadec-2-enoyl-ACP + H+ + NADH → 14-methyl-pentadecanoyl-ACP + NAD+  (cytoplasm)
   Genes: ERR1022415.contigs.RAST.CDS.4801
   MetaNetX MNXR27724

97. 4-methyl-trans-pent-2-enoyl-ACPNAD+ oxidoreductase (A-specific), EC 1.3.1.9
   4-methyl-trans-pent-2-enoyl-ACP + H+ + NADH → 4-methyl-pentanoyl-ACP + NAD+  (cytoplasm)
   Genes: ERR1022415.contigs.RAST.CDS.4801
   MetaNetX MNXR27719

98. 6-methyl-trans-hept-2-enoyl-ACPNAD+ oxidoreductase (A-specific), EC 1.3.1.9
   6-methyl-trans-hept-2-enoyl-ACP + H+ + NADH → 6-methyl-heptanoyl-ACP + NAD+  (cytoplasm)
   Genes: ERR1022415.contigs.RAST.CDS.4801
   MetaNetX MNXR27720

99. 8-methyl-trans-non-2-enoyl-ACPNAD+ oxidoreductase (A-specific), EC 1.3.1.9
   8-methyl-trans-non-2-enoyl-ACP + H+ + NADH → 8-methyl-nonanoyl-ACP + NAD+  (cytoplasm)
   Genes: ERR1022415.contigs.RAST.CDS.4801
   MetaNetX MNXR27721

100. Fatty-Acid- Coenzyme A Ligase (Tetradecanoate), EC 6.2.1.3
   ATP + CoA + tetradecanoate (n-C14:0) → AMP + Diphosphate + Tetradecanoyl-CoA (n-C14:0CoA)  (cytoplasm)
   Genes: ERR1022415.contigs.RAST.CDS.1523 or ERR1022415.contigs.RAST.CDS.1583 or ERR1022415.contigs.RAST.CDS.3037 or ERR1022415.contigs.RAST.CDS.1549 or ERR1022415.contigs.RAST.CDS.1882 or ERR1022415.contigs.RAST.CDS.421 or ERR1022415.contigs.RAST.CDS.2965

101. C160 Fatty Acid Activation, EC 6.2.1.3
   ATP + CoA + Hexadecanoate (n-C16:0) → AMP + Palmitoyl-CoA (n-C16:0CoA) + Diphosphate  (cytoplasm)
   Genes: ERR1022415.contigs.RAST.CDS.3037 or ERR1022415.contigs.RAST.CDS.1549 or ERR1022415.contigs.RAST.CDS.1583 or ERR1022415.contigs.RAST.CDS.1523 or ERR1022415.contigs.RAST.CDS.2965 or ERR1022415.contigs.RAST.CDS.421 or ERR1022415.contigs.RAST.CDS.1882

102. Fatty-Acid- Coenzyme A Ligase (Hexadecenoate)
   ATP + CoA + Hexadecenoate (n-C16:1) ⇌ AMP + Hexadecenoyl-CoA (n-C16:1CoA) + Diphosphate  (cytoplasm)
   Genes: ERR1022415.contigs.RAST.CDS.1549 or ERR1022415.contigs.RAST.CDS.3037 or ERR1022415.contigs.RAST.CDS.1523 or ERR1022415.contigs.RAST.CDS.1583 or ERR1022415.contigs.RAST.CDS.421 or ERR1022415.contigs.RAST.CDS.2965 or ERR1022415.contigs.RAST.CDS.1882
   MetaNetX MNXR99156

103. C180 Fatty Acid Activation, EC 6.2.1.3
   ATP + CoA + octadecanoate (n-C18:0) → AMP + Diphosphate + Stearoyl-CoA (n-C18:0CoA)  (cytoplasm)
   Genes: ERR1022415.contigs.RAST.CDS.1549 or ERR1022415.contigs.RAST.CDS.3037 or ERR1022415.contigs.RAST.CDS.1523 or ERR1022415.contigs.RAST.CDS.1583 or ERR1022415.contigs.RAST.CDS.421 or ERR1022415.contigs.RAST.CDS.2965 or ERR1022415.contigs.RAST.CDS.1882

104. C181 Fatty Acid Activation, EC 6.2.1.3
   ATP + CoA + octadecenoate (n-C18:1) → AMP + Octadecenoyl-CoA (n-C18:1CoA) + Diphosphate  (cytoplasm)
   Genes: ERR1022415.contigs.RAST.CDS.1583 or ERR1022415.contigs.RAST.CDS.1523 or ERR1022415.contigs.RAST.CDS.3037 or ERR1022415.contigs.RAST.CDS.1549 or ERR1022415.contigs.RAST.CDS.1882 or ERR1022415.contigs.RAST.CDS.2965 or ERR1022415.contigs.RAST.CDS.421

105. fatty-acid--CoA ligase (ANTEISO15), EC 6.2.1.3
   ATP + CoA + Fatty acid (Anteiso-C15:0) ⇌ fa4coa,Anteiso-C15:0 CoA Anteisopentadecanoyl-CoA + AMP + Diphosphate  (cytoplasm)
   Genes: ERR1022415.contigs.RAST.CDS.1549 or ERR1022415.contigs.RAST.CDS.3037 or ERR1022415.contigs.RAST.CDS.1523 or ERR1022415.contigs.RAST.CDS.1583 or ERR1022415.contigs.RAST.CDS.421 or ERR1022415.contigs.RAST.CDS.2965 or ERR1022415.contigs.RAST.CDS.1882
   MetaNetX MNXR27602

106. fatty-acid--CoA ligase (ANTEISO17), EC 6.2.1.3
   ATP + CoA + Fatty acid (Anteiso-C17:0) ⇌ fa12coa,Anteiso-C17:0 CoA Anteisoheptadecanoyl-CoA + AMP + Diphosphate  (cytoplasm)
   Genes: ERR1022415.contigs.RAST.CDS.1882 or ERR1022415.contigs.RAST.CDS.421 or ERR1022415.contigs.RAST.CDS.2965 or ERR1022415.contigs.RAST.CDS.1523 or ERR1022415.contigs.RAST.CDS.1583 or ERR1022415.contigs.RAST.CDS.1549 or ERR1022415.contigs.RAST.CDS.3037
   MetaNetX MNXR27605

107. fatty-acid--CoA ligase (ISO14), EC 6.2.1.3
   ATP + CoA + Fatty acid (Iso-C14:0) ⇌ AMP + fa1coa,Iso-C14:0 CoA Isotetradecanoyl-CoA + Diphosphate  (cytoplasm)
   Genes: ERR1022415.contigs.RAST.CDS.1882 or ERR1022415.contigs.RAST.CDS.2965 or ERR1022415.contigs.RAST.CDS.421 or ERR1022415.contigs.RAST.CDS.1583 or ERR1022415.contigs.RAST.CDS.1523 or ERR1022415.contigs.RAST.CDS.3037 or ERR1022415.contigs.RAST.CDS.1549
   MetaNetX MNXR27601

108. fatty-acid--CoA ligase (ISO15), EC 6.2.1.3
   ATP + CoA + Fatty acid (Iso-C15:0) ⇌ AMP + fa3coa,Iso-C15:0 CoA Isopentadecanoyl-CoA + Diphosphate  (cytoplasm)
   Genes: ERR1022415.contigs.RAST.CDS.3037 or ERR1022415.contigs.RAST.CDS.1549 or ERR1022415.contigs.RAST.CDS.1523 or ERR1022415.contigs.RAST.CDS.1583 or ERR1022415.contigs.RAST.CDS.421 or ERR1022415.contigs.RAST.CDS.2965 or ERR1022415.contigs.RAST.CDS.1882
   MetaNetX MNXR27603

109. fatty-acid--CoA ligase (ISO16), EC 6.2.1.3
   ATP + CoA + Fatty acid (iso-C16:0) ⇌ AMP + fa6coa,Iso-C16:0 CoA Isohexadecanoyl-CoA + Diphosphate  (cytoplasm)
   Genes: ERR1022415.contigs.RAST.CDS.1583 or ERR1022415.contigs.RAST.CDS.1523 or ERR1022415.contigs.RAST.CDS.3037 or ERR1022415.contigs.RAST.CDS.1549 or ERR1022415.contigs.RAST.CDS.1882 or ERR1022415.contigs.RAST.CDS.2965 or ERR1022415.contigs.RAST.CDS.421
   MetaNetX MNXR27604

110. fatty-acid--CoA ligase (ISO17), EC 6.2.1.3
   ATP + CoA + Fatty acid (Iso-C17:0) ⇌ AMP + fa11coa, Iso-C17:0 CoA Isoheptadecanoyl-CoA + Diphosphate  (cytoplasm)
   Genes: ERR1022415.contigs.RAST.CDS.421 or ERR1022415.contigs.RAST.CDS.2965 or ERR1022415.contigs.RAST.CDS.1882 or ERR1022415.contigs.RAST.CDS.1549 or ERR1022415.contigs.RAST.CDS.3037 or ERR1022415.contigs.RAST.CDS.1523 or ERR1022415.contigs.RAST.CDS.1583
   MetaNetX MNXR27606

Subsystem: Fatty acid synthesis